MapMan bin: Protein translocation > nucleus > nucleocytoplasmic transport > cargo receptor activities > transport karyopherin (XPO4)
Species: Oryza sativa Kitaake
Database: MapMan bin assignment (PLAZA 5.0)
Identifier: 23.5.1.2.12
Parent bin: Protein translocation > nucleus > nucleocytoplasmic transport > cargo receptor activities

Genes assigned to this bin (1):
- OsKitaake10g131700
